Organism: Nitrobacter winogradskyi Nb-255. Proteins placed by automatic annotation (unreviewed entries).

Sub-pathway: adenosylcobalamin from cob(II)yrinate a,c-diamide
Step 2 of 7: corrinoid adenosyltransferase (EC 2.5.1.17). Genes: Nwi_0752 (Q3SUM4)
  2 cob(II)alamin + reduced [electron-transfer flavoprotein] + 2 ATP = 2 adenosylcob(III)alamin + 2 triphosphate + oxidized [electron-transfer flavoprotein] + 3 H(+) [RHEA:28671]
  2 cob(II)yrinate a,c diamide + reduced [electron-transfer flavoprotein] + 2 ATP = 2 adenosylcob(III)yrinate a,c-diamide + 2 triphosphate + oxidized [electron-transfer flavoprotein] + 3 H(+) [RHEA:11528]

Pathway: adenosylcobalamin biosynthesis (cofactor biosynthesis) in Nitrobacter winogradskyi Nb-255.
